A KEGG organism pathway
Organism: Tympanuchus pallidicinctus (lesser prairie-chicken) (Eukaryotes > Animals > Birds > Galliformes)
The steps and any description are KEGG's general ones. This genome's genes are matched to them by orthology.

## Reactions
* beta-Carotene => Retinal. beta-Carotene + Oxygen <=> 2 Retinal (R00032, EC 1.13.11.63). Catalysed by beta-carotene 15,15'-dioxygenase: BCO1 (128082757).
* Retinal => Retinoate. Retinal + NAD+ + H2O <=> Retinoate + NADH + H+ (R02123, EC 1.2.1.36). Catalysed by retinal dehydrogenase: ALDH1A3 (128075095), ALDH1A2 (128075549), ALDH1A1 (128089657).
* Retinoate => all-trans-18-Hydroxyretinoic acid. Retinoate + [Reduced NADPH---hemoprotein reductase] + Oxygen <=> all-trans-18-Hydroxyretinoic acid + [Oxidized NADPH---hemoprotein reductase] + H2O (R08390, EC 1.14.14.-). Catalysed by cytochrome P450 family 26 subfamily A: 128077902; cytochrome P450 family 26 subfamily B: 128080554; cytochrome P450 family 26 subfamily C: 128077674.
* Retinoate => all-trans-4-Hydroxyretinoic acid. Retinoate + [Reduced NADPH---hemoprotein reductase] + Oxygen <=> all-trans-4-Hydroxyretinoic acid + [Oxidized NADPH---hemoprotein reductase] + H2O (R08392, EC 1.14.14.-). Catalysed by cytochrome P450 family 26 subfamily A: 128077902; cytochrome P450 family 26 subfamily B: 128080554; cytochrome P450 family 26 subfamily C: 128077674.
* Retinal => Retinoate. Retinal + Oxygen + H2O <=> Retinoate + Hydrogen peroxide (R02125, EC 1.2.3.1). Catalysed by aldehyde oxidase: 128077316, AOX1 (128077325).
* 11-cis-Retinal <=> 11-cis-Retinol. 11-cis-Retinol + NAD+ <=> 11-cis-Retinal + NADH + H+ (R03048, EC 1.1.1.315, 1.1.1.-). Catalysed by 11-cis-retinol dehydrogenase / 3alpha-hydroxysteroid dehydrogenase: RDH5 (128090510); retinol dehydrogenase 10: RDH10 (128090987).
* 11-cis-Retinol => 11-cis-Retinyl palmitate. Palmitoylphosphatidylcholine + 11-cis-Retinol <=> 11-cis-Retinyl palmitate + 2-Acyl-sn-glycero-3-phosphocholine (R08389, EC 2.3.1.135). Catalysed by phosphatidylcholine-retinol O-acyltransferase: LRAT (128084389).
* 11-cis-Retinal <=> 11-cis-Retinol. 11-cis-Retinol + NADP+ <=> 11-cis-Retinal + NADPH + H+ (R08380, EC 1.1.1.-). Catalysed by retinol dehydrogenase 10: RDH10.
* 9-cis-Retinol <=> 9-cis-Retinal. 9-cis-Retinol + NAD+ <=> 9-cis-Retinal + NADH + H+ (R08382, EC 1.1.1.315). Catalysed by 11-cis-retinol dehydrogenase / 3alpha-hydroxysteroid dehydrogenase: RDH5.
* 9-cis-Retinal => 9-cis-Retinoic acid. 9-cis-Retinal + Oxygen + H2O <=> 9-cis-Retinoic acid + Hydrogen peroxide (R08384, EC 1.2.3.1). Catalysed by aldehyde oxidase: 128077316, AOX1.
* 9-cis-Retinal => 9-cis-Retinoic acid. 9-cis-Retinal + NAD+ + H2O <=> 9-cis-Retinoic acid + NADH + H+ (R08385, EC 1.2.1.36). Catalysed by retinal dehydrogenase: ALDH1A3, ALDH1A2, ALDH1A1.
* 9-cis-Retinol <=> 9-cis-Retinal. 9-cis-Retinol + NADP+ <=> 9-cis-Retinal + NADPH + H+ (R08383, EC 1.1.1.-). Catalysed by dehydrogenase/reductase SDR family member 4: 128091960; retinol dehydrogenase 12: 128086490.
* Retinol <=> Retinal. Retinol + NAD+ <=> Retinal + NADH + H+ (R02124, EC 1.1.1.1, 1.1.1.105). Catalysed by S-(hydroxymethyl)glutathione dehydrogenase / alcohol dehydrogenase: 128080513; retinol dehydrogenase / 3alpha-hydroxysteroid dehydrogenase: DHRS9 (128076804); retinol dehydrogenase 16: 128071954, 128071957; alcohol dehydrogenase 1/7: 128080512, 128080517, 128080518, 128080519; all-trans-retinol dehydrogenase (NAD+): SDR16C5 (128090701), 128090713; dehydrogenase/reductase SDR family member 7C: DHRS7C (128083181).
* Retinyl ester => Retinol. Retinyl palmitate + H2O <=> Retinol + Hexadecanoic acid (R02368, EC 3.1.1.-). Catalysed by patatin-like phospholipase domain-containing protein 4: PNPLA4 (128092194).
* Retinol <=> Retinal. Retinol + NADP+ <=> Retinal + NADPH + H+ (R08379, EC 1.1.1.300, 1.1.1.-). Catalysed by short-chain dehydrogenase/reductase 3: DHRS3 (128084920); dehydrogenase/reductase SDR family member 4: 128091960; retinol dehydrogenase 8: 128072148, 128089019; retinol dehydrogenase 10: RDH10; retinol dehydrogenase 12: 128086490.
* Retinol => Retinyl ester. Phosphatidylcholine + Retinol <=> 2-Acyl-sn-glycero-3-phosphocholine + Retinyl ester (R08387, EC 2.3.1.135). Catalysed by phosphatidylcholine-retinol O-acyltransferase: LRAT.
* Retinyl ester => 11-cis-Retinol. Retinyl ester + H2O <=> 11-cis-Retinol + Fatty acid (R08388, EC 3.1.1.64). Catalysed by retinoid isomerohydrolase / lutein isomerase: RPE65 (128072756).

This pathway is Retinol metabolism - Tympanuchus pallidicinctus (lesser prairie-chicken).
KEGG pathway tpai00830
Class: Metabolism > Metabolism of cofactors and vitamins
